Protein homeostasis > ubiquitin-proteasome system > 26S proteasome > 20S core particle > alpha-type components > component alpha type-6
Populus trichocarpa, MapMan bin assignment (PLAZA 5.0)

Identifier: 19.2.5.1.1.6
Parent bin: Protein homeostasis > ubiquitin-proteasome system > 26S proteasome > 20S core particle > alpha-type components

Genes assigned to this bin (2):
- LOC7471943 (proteasome subunit alpha type-1-A)
- LOC7477623 (proteasome subunit alpha type-1-B)
